Organism: Triticum dicoccoides
Source: MapMan bin assignment (PLAZA 5.0)

Genes assigned to this bin (4):
LOC119286666, LOC119362410, TRIDC4BG011810, TRIDC1BG010200

MapMan bin: Nucleotide metabolism > purines > extracellular ATP > adenine uptake transporter (AZG)
Identifier: 6.1.6.5
Parent bin: Nucleotide metabolism > purines > extracellular ATP
